# Selenocompound metabolism - Nostoc sphaeroides
KEGG pathway nsh00450
Organism: Nostoc sphaeroides (Prokaryotes > Bacteria > Cyanobacteriota > Nostoc)
The steps and any description are KEGG's general ones. This genome's genes are matched to them by orthology.
Class: Metabolism > Metabolism of other amino acids

[Reactions]
  L-Selenocysteine => L-Alanine + Hydrogen selenide. L-Selenocysteine + Reduced acceptor <=> Hydrogen selenide + L-Alanine + Acceptor (R03599, EC 4.4.1.16). Catalysed by cysteine desulfurase / selenocysteine lyase: GXM_04395.
  Selenate => Adenylyl selenate. ATP + Selenate <=> Diphosphate + Adenylyl selenate (R04929, EC 2.7.7.4). Catalysed by sulfate adenylyltransferase: GXM_00376.
  Selenohomocysteine => L-Selenomethionine. Selenohomocysteine + 5-Methyltetrahydropteroyltri-L-glutamate <=> L-Selenomethionine + Tetrahydropteroyltri-L-glutamate (R09365, EC 2.1.1.13). Catalysed by 5-methyltetrahydrofolate--homocysteine methyltransferase: GXM_05713.
  L-Selenomethionine => Selenomethionyl-tRNA(Met). ATP + L-Selenomethionine + tRNA(Met) <=> AMP + Diphosphate + Selenomethionyl-tRNA(Met) (R04773, EC 6.1.1.10). Catalysed by methionyl-tRNA synthetase: GXM_05675, GXM_10274.
  Selenite => Hydrogen selenide. Hydrogen selenide + 3 NADP+ + 3 H2O <=> Selenite + 3 NADPH + 5 H+ (R03596, EC 1.8.1.9). Catalysed by thioredoxin reductase (NADPH): GXM_00614, GXM_09686.
  Methylselenic acid => Methaneselenol. 2 NADPH + 2 H+ + Methylselenic acid <=> 2 NADP+ + 2 H2O + Methaneselenol (R09372, EC 1.8.1.9). Catalysed by thioredoxin reductase (NADPH): GXM_00614, GXM_09686.
